MapMan bin: Cellular respiration > oxidative phosphorylation > ATP synthase complex > membrane MF0 subcomplex
Species: Solanum lycopersicum
Database: MapMan bin assignment (PLAZA 5.0)
Identifier: 2.4.6.1
Parent bin: Cellular respiration > oxidative phosphorylation > ATP synthase complex
Child terms with annotated genes: Cellular respiration > oxidative phosphorylation > ATP synthase complex > membrane MF0 subcomplex > subunit b (5); Cellular respiration > oxidative phosphorylation > ATP synthase complex > membrane MF0 subcomplex > subunit d (3); Cellular respiration > oxidative phosphorylation > ATP synthase complex > membrane MF0 subcomplex > subunit g (3); Cellular respiration > oxidative phosphorylation > ATP synthase complex > membrane MF0 subcomplex > subunit ATP6 (2)

Cellular respiration > oxidative phosphorylation > ATP synthase complex > membrane MF0 subcomplex > subunit b (5):
Solyc00g500173.1, Solyc02g021390.1, Solyc06g042990.1, Solyc00g500302.1, atp4

Cellular respiration > oxidative phosphorylation > ATP synthase complex > membrane MF0 subcomplex > subunit d (3):
LOC101248453 Solyc06g005010.1 Solyc06g005020.3

Cellular respiration > oxidative phosphorylation > ATP synthase complex > membrane MF0 subcomplex > subunit g (3):
Solyc07g026770.3, Solyc12g008730.3, Solyc08g065470.4

Cellular respiration > oxidative phosphorylation > ATP synthase complex > membrane MF0 subcomplex > subunit ATP6 (2):
Solyc06g060080.2 Solyc11g005050.2
